A KEGG organism pathway
Organism: Eutrema salsugineum (saltwater cress) (Eukaryotes > Plants > Eudicots > Mustard family)
Derived from the reference map by orthology, which does not show that the pathway is active here.

## Reactions
(Glc)3 (GlcNAc)2 (Man)9 (PP-Dol)1 + Protein asparagine => Dolichyl diphosphate + (Glc)3 (GlcNAc)2 (Man)9 (Asn)1. Protein asparagine + G00008 <=> Dolichyl diphosphate + G00009 (R05976, EC 2.4.99.18). Catalysed by dolichyl-diphosphooligosaccharide---protein glycosyltransferase subunit 4: EUTSA_v10021844mg, EUTSA_v10021851mg; dolichyl-diphosphooligosaccharide---protein glycosyltransferase: EUTSA_v10006908mg, EUTSA_v10012742mg; dolichyl-diphosphooligosaccharide---protein glycosyltransferase subunit 1 (ribophorin I): EUTSA_v10004162mg, EUTSA_v10018293mg; dolichyl-diphosphooligosaccharide---protein glycosyltransferase subunit 2 (ribophorin II): EUTSA_v10024580mg; dolichyl-diphosphooligosaccharide---protein glycosyltransferase subunit DAD1/OST2: EUTSA_v10009144mg, EUTSA_v10017441mg; dolichyl-diphosphooligosaccharide---protein glycosyltransferase subunit DDOST/WBP1: EUTSA_v10004242mg; dolichyl-diphosphooligosaccharide---protein glycosyltransferase subunit MAGT1/TUSC3: EUTSA_v10008090mg, EUTSA_v10023566mg; oligosaccharyltransferase complex subunit OSTC: EUTSA_v10026375mg; transmembrane protein 258: EUTSA_v10026717mg; dolichyl-diphosphooligosaccharide--protein glycosyltransferase subunit KCP2: EUTSA_v10009123mg, EUTSA_v10019323mg.
(GlcNAc)2 (Man)9 (Asn)1 => (GlcNAc)2 (Man)8 (Asn)1. H2O + G00011 <=> D-Mannose + G10694 (R06722, EC 3.2.1.209). Catalysed by endoplasmic reticulum Man9GlcNAc2 1,2-alpha-mannosidase: EUTSA_v10007084mg.
(GlcNAc)2 (Man)8 (Asn)1 => (GlcNAc)2 (Man)5 (Asn)1. G10694 + 3 H2O <=> G00012 + 3 D-Mannose (R12479, EC 3.2.1.113). Catalysed by mannosyl-oligosaccharide alpha-1,2-mannosidase: EUTSA_v10011358mg, EUTSA_v10020383mg.
(GlcNAc)2 (Man)5 (Asn)1 => (GlcNAc)3 (Man)5 (Asn)1. UDP-N-acetyl-D-glucosamine + G00012 <=> UDP + G00013 (R05983, EC 2.4.1.101). Catalysed by alpha-1,3-mannosyl-glycoprotein beta-1,2-N-acetylglucosaminyltransferase: EUTSA_v10025208mg.
(GlcNAc)3 (Man)5 (Asn)1 => (GlcNAc)3 (Man)3 (Asn)1. G00013 + 2 H2O <=> G00014 + 2 alpha-D-Mannose (R05984, EC 3.2.1.114). Catalysed by alpha-mannosidase II: EUTSA_v10012487mg.
(GlcNAc)3 (Man)3 (Asn)1 => (GlcNAc)4 (Man)3 (Asn)1. UDP-N-acetyl-D-glucosamine + G00014 <=> UDP + G00015 (R05985, EC 2.4.1.143). Catalysed by alpha-1,6-mannosyl-glycoprotein beta-1,2-N-acetylglucosaminyltransferase: EUTSA_v10002538mg.
(GlcNAc)4 (Man)3 (Asn)1 => (GlcNAc)4 (Man)3 (Xyl)1 (Asn)1. UDP-D-xylose + G00015 <=> UDP + G00179 (R06016, EC 2.4.2.38). Catalysed by glycoprotein 2-beta-D-xylosyltransferase: EUTSA_v10013238mg.
(GlcNAc)4 (Man)3 (Xyl)1 (Asn)1 => (GlcNAc)4 (LFuc)1 (Man)3 (Xyl)1 (Asn)1. GDP-L-fucose + G00179 <=> GDP + G13056 (R09318, EC 2.4.1.214). Catalysed by glycoprotein 3-alpha-L-fucosyltransferase: EUTSA_v10011402mg, EUTSA_v10022257mg.
(GlcNAc)3 (LFuc)1 (Man)3 (Asn)1 => (GlcNAc)3 (LFuc)2 (Man)3. GDP-L-fucose + G10770 <=> GDP + G05477 (R11318, EC 2.4.1.214). Catalysed by glycoprotein 3-alpha-L-fucosyltransferase: EUTSA_v10011402mg, EUTSA_v10022257mg.
UDP-N-acetyl-D-glucosamine + N-Acetyl-D-glucosaminyldiphosphodolichol <=> UDP + N,N'-Chitobiosyldiphosphodolichol (R05970, EC 2.4.1.141). Catalysed by beta-1,4-N-acetylglucosaminyltransferase: EUTSA_v10026361mg; beta-1,4-N-acetylglucosaminyltransferase: EUTSA_v10026141mg.
GDP-D-mannose + N,N'-Chitobiosyldiphosphodolichol <=> GDP + G00003 (R05972, EC 2.4.1.142). Catalysed by beta-1,4-mannosyltransferase: EUTSA_v10007520mg.
GDP-D-mannose + G00003 <=> GDP + G00004 (R05973, EC 2.4.1.132). Catalysed by alpha-1,3/alpha-1,6-mannosyltransferase: EUTSA_v10007837mg, EUTSA_v10019736mg.
G00005 + GDP-D-mannose <=> G10526 + GDP (R06127, EC 2.4.1.131). Catalysed by alpha-1,2-mannosyltransferase: EUTSA_v10016619mg.
G10526 + GDP-D-mannose <=> G00006 + GDP (R06128, EC 2.4.1.131). Catalysed by alpha-1,2-mannosyltransferase: EUTSA_v10016619mg.
GDP-D-mannose + G00004 <=> GDP + G00005 (R06238, EC 2.4.1.257). Catalysed by alpha-1,3/alpha-1,6-mannosyltransferase: EUTSA_v10007837mg, EUTSA_v10019736mg.
Dolichyl phosphate D-mannose + G00006 <=> Dolichyl phosphate + G10595 (R06258, EC 2.4.1.258). Catalysed by alpha-1,3-mannosyltransferase: EUTSA_v10001458mg.
Dolichyl phosphate D-mannose + G10596 <=> Dolichyl phosphate + G10597 (R06260, EC 2.4.1.260). Catalysed by alpha-1,6-mannosyltransferase: EUTSA_v10007459mg.
Dolichyl phosphate D-mannose + G10597 <=> Dolichyl phosphate + G00007 (R06261, EC 2.4.1.261). Catalysed by alpha-1,2-mannosyltransferase: EUTSA_v10007218mg.

## Interactions and regulation (reference wiring, genes placed by orthology)
EUTSA_v10007084mg [MAN1B] is linked to EUTSA_v10011358mg [MAN1A_C]/EUTSA_v10020383mg [MAN1A_C] (relation type not given).
EUTSA_v10011358mg [MAN1A_C]/EUTSA_v10020383mg [MAN1A_C] is linked to EUTSA_v10025208mg [MGAT1] (relation type not given).
EUTSA_v10025208mg [MGAT1] is linked to EUTSA_v10012487mg [MAN2] (relation type not given).
EUTSA_v10012487mg [MAN2] is linked to EUTSA_v10002538mg [MGAT2] (relation type not given).
EUTSA_v10002538mg [MGAT2] is linked to EUTSA_v10013238mg [XYLT] (relation type not given).
EUTSA_v10013238mg [XYLT] is linked to EUTSA_v10011402mg [glycoprotein 3-alpha-L-fucosyltransferase]/EUTSA_v10022257mg [glycoprotein 3-alpha-L-fucosyltransferase] (relation type not given).
EUTSA_v10011402mg [glycoprotein 3-alpha-L-fucosyltransferase]/EUTSA_v10022257mg [glycoprotein 3-alpha-L-fucosyltransferase] is linked to EUTSA_v10007037mg [GALT1] and EUTSA_v10007179mg [HEXA_B]/EUTSA_v10010264mg [HEXA_B]/EUTSA_v10018379mg [HEXA_B] (relation type not given).
EUTSA_v10007037mg [GALT1] is linked to EUTSA_v10018642mg [FUT13]/EUTSA_v10027318mg [FUT13] (relation type not given).
EUTSA_v10018642mg [FUT13]/EUTSA_v10027318mg [FUT13] is linked to EUTSA_v10007179mg [HEXA_B]/EUTSA_v10010264mg [HEXA_B]/EUTSA_v10018379mg [HEXA_B] (relation type not given).

## Other genes on the map
EUTSA_v10007037mg: hypothetical protein [K14413; EC 2.4.1.-]
EUTSA_v10018642mg: hypothetical protein [K14412; EC 2.4.1.65]
EUTSA_v10027318mg: hypothetical protein [K14412; EC 2.4.1.65]
EUTSA_v10007179mg: hypothetical protein [K12373; EC 3.2.1.52]
EUTSA_v10010264mg: hypothetical protein [K12373; EC 3.2.1.52]
EUTSA_v10018379mg: hypothetical protein [K12373; EC 3.2.1.52]

The pathway described above: Various types of N-glycan biosynthesis - Eutrema salsugineum (saltwater cress)
KEGG pathway eus00513
Class: Metabolism > Glycan biosynthesis and metabolism

## Modules complete in this genome
N-glycosylation by oligosaccharyltransferase (M00072)
